Organism: Mus musculus (translated from human by orthology)
Evidence: text mining, prediction, high-throughput screens or automatic expansion of pathway diagrams; not curated as such by hand

Text-mined or predicted regulation:
Transcription factors without a cited paper, each regulates transcription of [this gene product]: Atf3, Bcl11a, Bcl3, Elk4, Ep300, Esr1, Fosl2, Foxa1, Gata2, Gtf2f1, Hdac2, Jun, Jund, Mafk, Max, Myc, Nanog, Nfkb1, Nr3c1, Nrf1, Pou5f1, Ppargc1a, Rxra, Sin3a, Six5, Sp1, Sp2, Tbp, Tcf12, Zbtb33, Zfp110, Zfp369, Znf263 [ENCODE-proximal]; Ctcf, Egr1, Fos [ENCODE-proximal, PAZAR, DoRothEA confidence D]; E2f4 [ARACNe-GTEx, PAZAR, DoRothEA confidence D]; Ets1, Tfap2c [PAZAR, DoRothEA confidence D]

Target: Nle1
Identifier: Q8VEJ4
Protein name: Notchless protein homolog 1